A KEGG organism pathway
Organism: Coturnix japonica (Japanese quail) (Eukaryotes > Animals > Birds > Galliformes)
Projected from a reference pathway through KEGG orthologs, so not all of it need apply to this organism.

Interactions and regulation (reference wiring, genes placed by orthology)
Key: -> activation, -| inhibition, => induced expression, =| repressed expression, --- binding, -+- dissociation, ..> indirect effect, -/- lost interaction, ... state change.
TGFB1/TGFB2/TGFB3 -> TGFBR1/TGFBR2/107316805 [TGFBR2]
TGFBR1/TGFBR2/107316805 [TGFBR2] -> SMAD2/SMAD3
SMAD2/SMAD3 => CDKN2B
CDKN2B -| the complex of CDK4/CDK6 + CCND1/CCND2/CCND3
the complex of CDK4/CDK6 + CCND1/CCND2/CCND3 -| RB1/RBL1/RBL2 (phosphorylation)
RB1/RBL1/RBL2 -| E2F1 group (E2F1, E2F2, E2F3, E2F5, E2F4)
E2F1 group => MYBL2; FOXM1
MYBL2 --- LIN9 group (LIN9, LIN37, LIN52, LIN54, RBBP4)
FOXM1 --- LIN9 group
CDK4/CDK6 --- CCND1/CCND2/CCND3
PIK3CB group (PIK3CB, PIK3CA, PIK3CD, PIK3R3, PIK3R1, PIK3R2) -| FOXO1/FOXO3 (indirect effect)
FOXO1/FOXO3 --- SMAD2/SMAD3
107321563 [MHC1] => CDKN1A (indirect effect)
CDKN1A -| the complex of CDK2 + CCNE2/CCNE1
the complex of CDK2 + CCNE2/CCNE1 -| RB1/RBL1/RBL2 (phosphorylation)
SIRT1 -| FOXO3
FOXO3 => CDKN1A
CDKN1A -| the complex of CDK2 + CCNA1/CCNA2; the complex of CDK2 + CCNE2/CCNE1; the complex of CDK4/CDK6 + CCND1/CCND2/CCND3
the complex of CDK4/CDK6 + CCND1/CCND2/CCND3 -| RB1/RBL1/RBL2 (phosphorylation)
the complex of CDK2 + CCNE2/CCNE1 -| RB1/RBL1/RBL2 (phosphorylation)
the complex of CDK2 + CCNA1/CCNA2 -> MYBL2 (phosphorylation)
PTEN -| Phosphatidylinositol-3,4,5-trisphosphate
Phosphatidylinositol-3,4,5-trisphosphate -> AKT1/AKT3/107307290 [AKT]
AKT1/AKT3/107307290 [AKT] -| FOXO3; TSC1/TSC2 (phosphorylation)
TSC1/TSC2 -| RHEB
RHEB -> MTOR
the complex of SMAD2/SMAD3 + FOXO1/FOXO3 => CDKN1A
CDK2 --- CCNE2/CCNE1
KRAS group (KRAS, NRAS, RRAS2, MRAS, HRAS) -> PIK3CB group; RASSF5; RAF1
KRAS group -> Hydroxyl radical/Hydrogen peroxide
PIK3CB group -> Phosphatidylinositol-3,4,5-trisphosphate
RASSF5 -> HIPK2/HIPK3/HIPK1; PPP1CA/PPP1CB/PPP1CC
PPP1CA/PPP1CB/PPP1CC -> RB1/RBL1/RBL2 (dephosphorylation)
RAF1 -> MAP2K1/MAP2K2 (phosphorylation)
MAP2K1/MAP2K2 -> MAPK1 (phosphorylation)
MAPK1 -> ETS1; MAPK11 group (MAPK11, MAPK12, MAPK13, MAPK14) (phosphorylation)
Hydroxyl radical/Hydrogen peroxide -> MAP2K3/MAP2K6
MAP2K3/MAP2K6 -> MAPK11 group (phosphorylation)
the complex of RASSF5 + BTRC/FBXW11 -| MDM2
the complex of MRE11 + RAD50 + NBN --- RAD50
the complex of MRE11 + RAD50 + NBN -> ATM (phosphorylation)
ATM -| SQSTM1
ATM -> CHEK2 (phosphorylation)
SQSTM1 -| GATA4
GATA4 => TRAF3IP2
TRAF3IP2 -> NFKB1/107307430 [RELA] (indirect effect)
the complex of RAD9A/RAD9B + RAD1 + HUS1 --- RAD1
the complex of RAD9A/RAD9B + RAD1 + HUS1 -> ATR (phosphorylation)
ATR -> CHEK1 (phosphorylation)
ATR -| SQSTM1
CHEK1 -| CDC25A (phosphorylation)
CDC25A -> the complex of CDK1 + CCNB2/CCNB3; the complex of CDK2 + CCNE2/CCNE1; the complex of CDK4/CDK6 + CCND1/CCND2/CCND3
the complex of CDK2 + CCNE2/CCNE1 -| RB1/RBL1/RBL2 (phosphorylation)
the complex of CDK4/CDK6 + CCND1/CCND2/CCND3 -| RB1/RBL1/RBL2 (phosphorylation)
GADD45A/GADD45B/GADD45G -| the complex of CDK1 + CCNB2/CCNB3
CDK2 --- CCNA1/CCNA2
CDK1 --- CCNB2/CCNB3
Sirolimus -| MTOR
MTOR -| EIF4EBP1 (phosphorylation)
MAPKAPK2 -| ZFP36L1/ZFP36L2 (phosphorylation)
Calcium cation -> CALM1 group (CALM1, CALM2, CALML4, 107312134 [CALM]); CAPN1/CAPN11/CAPN2
CALM1 group -> PPP3CC group (PPP3CC, PPP3CA, PPP3CB, PPP3R1)
PPP3CC group -> NFATC1/NFATC2/NFATC3 (dephosphorylation)
SLC25A6/SLC25A5/SLC25A4 --- the complex of SLC25A6/SLC25A5/SLC25A4 + VDAC1/VDAC2/VDAC3 + PPID

Genes
TGFB1 (107307103): transforming growth factor beta-1 proprotein [K13375]
TGFB2 (107311051): transforming growth factor beta-2 proprotein [K13376]
TGFB3 (107315120): transforming growth factor beta-3 proprotein [K13377]
TGFBR1 (107309773): LOW QUALITY PROTEIN: TGF-beta receptor type-1 [K04674; EC 2.7.11.30]
TGFBR2 (107309296): TGF-beta receptor type-2 [K04388; EC 2.7.11.30]
107316805: LOW QUALITY PROTEIN: TGF-beta receptor type-2-like [K04388; EC 2.7.11.30]
SMAD2 (107305704): mothers against decapentaplegic homolog 2 isoform X1 [K04500]
SMAD3 (107318915): mothers against decapentaplegic homolog 3 isoform X1 [K23605]
CDKN2B (107306707): cyclin-dependent kinase 4 inhibitor B [K04685]
CDK4 (107325825): cyclin-dependent kinase 4 isoform X2 [K02089; EC 2.7.11.22]
CDK6 (107309074): cyclin-dependent kinase 6 isoform X1 [K02091; EC 2.7.11.22]
CCND1 (107314428): G1/S-specific cyclin-D1 [K04503]
CCND2 (107318017): G1/S-specific cyclin-D2 isoform X1 [K10151]
CCND3 (107324823): G1/S-specific cyclin-D3 isoform X1 [K10152]
RB1 (107308151): retinoblastoma-associated protein [K06618]
RBL1 (107322796): retinoblastoma-like protein 1 isoform X1 [K04681]
RBL2 (107319080): retinoblastoma-like protein 2 [K16332]
E2F1 (107322866): transcription factor E2F1 [K17454]
E2F2 (107324074): transcription factor E2F2 [K09389]
E2F3 (107309724): transcription factor E2F3 isoform X1 [K06620]
E2F5 (107310308): transcription factor E2F5 [K04682]
E2F4 (107319117): transcription factor E2F4 [K04682]
PIK3CB (107317945): phosphatidylinositol 4,5-bisphosphate 3-kinase catalytic subunit beta isoform [K00922; EC 2.7.1.153]
PIK3CA (107318114): phosphatidylinositol 4,5-bisphosphate 3-kinase catalytic subunit alpha isoform [K00922; EC 2.7.1.153]
PIK3CD (107323497): LOW QUALITY PROTEIN: phosphatidylinositol 4,5-bisphosphate 3-kinase catalytic subunit delta isoform [K00922; EC 2.7.1.153]
PIK3R3 (107317608): phosphatidylinositol 3-kinase regulatory subunit gamma isoform X1 [K02649]
PIK3R1 (107305909): phosphatidylinositol 3-kinase regulatory subunit alpha isoform X1 [K02649]
PIK3R2 (107325533): phosphatidylinositol 3-kinase regulatory subunit beta [K02649]
FOXO1 (107308196): forkhead box protein O1 [K07201]
FOXO3 (107311812): forkhead box protein O3 [K09408]
CDKN1A (107324690): cyclin-dependent kinase inhibitor 1 [K06625]
CDK2 (107325763): cyclin-dependent kinase 2 [K02206; EC 2.7.11.22]
CCNE2 (107310377): G1/S-specific cyclin-E2 isoform X1 [K06626]
CCNE1 (107319346): G1/S-specific cyclin-E1 [K06626]
107321563: LOW QUALITY PROTEIN: class I histocompatibility antigen, F10 alpha chain-like [K06751]
KRAS (107317023): GTPase KRas isoform X1 [K07827]
NRAS (107324818): GTPase NRas [K07828]
RRAS2 (107314640): ras-related protein R-Ras2 isoform X1 [K07830]
MRAS (107316847): ras-related protein M-Ras [K07831]
HRAS (107314494): GTPase HRas isoform X1 [K02833]
107307290: RAC-beta serine/threonine-protein kinase-like [K04456; EC 2.7.11.1]
AKT1 (107315293): RAC-alpha serine/threonine-protein kinase [K04456; EC 2.7.11.1]
AKT3 (107311258): RAC-gamma serine/threonine-protein kinase isoform X1 [K04456; EC 2.7.11.1]
TSC1 (107321823): hamartin isoform X1 [K07206]
TSC2 (107320601): tuberin isoform X1 [K07207]
RHEB (107308769): GTP-binding protein Rheb isoform X1 [K07208]
MTOR (107323407): serine/threonine-protein kinase mTOR [K07203; EC 2.7.11.1]
PTEN (107315619): phosphatidylinositol 3,4,5-trisphosphate 3-phosphatase and dual-specificity protein phosphatase PTEN [K01110; EC 3.1.3.16, 3.1.3.48, 3.1.3.67]
SIRT1 (107315730): NAD-dependent protein deacetylase sirtuin-1 isoform X1 [K11411; EC 2.3.1.286]
CCNA1 (107308220): cyclin-A1 [K06627]
CCNA2 (107313565): cyclin-A2 [K06627]
MYBL2 (107322880): myb-related protein B isoform X1 [K21769]
LIN9 (107310961): protein lin-9 homolog isoform X1 [K21773]
LIN37 (107307360): protein lin-37 homolog [K21774]
LIN52 (107315147): protein lin-52 homolog isoform X1 [K21775]
LIN54 (107313398): protein lin-54 homolog isoform X1 [K21776]
RBBP4 (107323863): histone-binding protein RBBP4 [K10752]
FOXM1 (107318180): forkhead box protein M1 isoform X1 [K09406]
MYC (107310561): myc proto-oncogene protein isoform X1 [K04377]
MDM2 (107310502): E3 ubiquitin-protein ligase Mdm2 isoform X1 [K06643; EC 2.3.2.27]
RASSF5 (107324894): ras association domain-containing protein 5 isoform X1 [K08015]
BTRC (107316011): F-box/WD repeat-containing protein 1A isoform X1 [K03362]
FBXW11 (107320428): F-box/WD repeat-containing protein 11 isoform X1 [K03362]
HIPK2 (107316093): homeodomain-interacting protein kinase 2 isoform X5 [K08826; EC 2.7.11.1]
HIPK3 (107314339): homeodomain-interacting protein kinase 3 [K08826; EC 2.7.11.1]
HIPK1 (107324828): homeodomain-interacting protein kinase 1 isoform X1 [K08826; EC 2.7.11.1]
PPP1CA (107314245): serine/threonine-protein phosphatase PP1-alpha catalytic subunit [K06269; EC 3.1.3.16]
PPP1CB (107311180): serine/threonine-protein phosphatase PP1-beta catalytic subunit [K06269; EC 3.1.3.16]
PPP1CC (107321188): serine/threonine-protein phosphatase PP1-gamma catalytic subunit [K06269; EC 3.1.3.16]
RAF1 (107319673): RAF proto-oncogene serine/threonine-protein kinase isoform X1 [K04366; EC 2.7.11.1]
MAP2K1 (107318921): dual specificity mitogen-activated protein kinase kinase 1 isoform X1 [K04368; EC 2.7.12.2]
MAP2K2 (107325595): dual specificity mitogen-activated protein kinase kinase 2 isoform X1 [K04369; EC 2.7.12.2]
MAPK1 (107321038): mitogen-activated protein kinase 1 [K04371; EC 2.7.11.24]
ETS1 (107324235): protein C-ets-1 isoform X1 [K02678]
MAP2K3 (107320760): dual specificity mitogen-activated protein kinase kinase 3 isoform X1 [K04432; EC 2.7.12.2]
MAP2K6 (107322198): dual specificity mitogen-activated protein kinase kinase 6 [K04433; EC 2.7.12.2]
MAPK11 (107308592): mitogen-activated protein kinase 11 isoform X1 [K04441; EC 2.7.11.24]
MAPK12 (107308531): mitogen-activated protein kinase 12-like [K04441; EC 2.7.11.24]
MAPK13 (107324607): mitogen-activated protein kinase 13 isoform X1 [K04441; EC 2.7.11.24]
MAPK14 (107324616): mitogen-activated protein kinase 14 [K04441; EC 2.7.11.24]
GADD45A (107317806): growth arrest and DNA damage-inducible protein GADD45 alpha isoform X1 [K04402]
GADD45B (107325480): growth arrest and DNA damage-inducible protein GADD45 beta [K04402]
GADD45G (107306297): growth arrest and DNA damage-inducible protein GADD45 gamma [K04402]
CDK1 (107315682): cyclin-dependent kinase 1 [K02087; EC 2.7.11.22, 2.7.11.23]
CCNB2 (107318514): G2/mitotic-specific cyclin-B2 [K21770]
CCNB3 (107312631): G2/mitotic-specific cyclin-B3 isoform X1 [K21771]
MRE11 (107308433): double-strand break repair protein MRE11 [K10865]
RAD50 (107320089): DNA repair protein RAD50 [K10866; EC 3.6.-.-]
NBN (107310359): nibrin isoform X1 [K10867]
ATM (107308373): serine-protein kinase ATM [K04728; EC 2.7.11.1]
CHEK2 (107321227): serine/threonine-protein kinase Chk2 [K06641; EC 2.7.11.1]
RAD9A (107314241): cell cycle checkpoint control protein RAD9A isoform X1 [K10994; EC 3.1.11.2]
RAD9B (107321198): cell cycle checkpoint control protein RAD9B isoform X1 [K10995]
RAD1 (107305778): cell cycle checkpoint protein RAD1 [K02830; EC 3.1.11.2]
HUS1 (107309788): checkpoint protein HUS1 isoform X1 [K10903]
ATR (107318067): serine/threonine-protein kinase ATR [K06640; EC 2.7.11.1]
CHEK1 (107324224): serine/threonine-protein kinase Chk1 isoform X1 [K02216; EC 2.7.11.1]
CDC25A (107308656): M-phase inducer phosphatase 1 [K06645; EC 3.1.3.48]
SQSTM1 (107320123): sequestosome-1 isoform X1 [K14381]
GATA4 (107312393): transcription factor GATA-4 isoform X2 [K09183]
TRAF3IP2 (107311786): adapter protein CIKS isoform X1 [K21124]
NFKB1 (107313652): nuclear factor NF-kappa-B p105 subunit isoform X1 [K02580]
107307430: transcription factor p65-like [K04735]
IL6 (107309150): interleukin-6 isoform X1 [K05405]
107313501: interleukin-8-like [K10030]
107313502: interleukin-8 [K10030]
IGFBP3 (107309787): insulin-like growth factor-binding protein 3 [K10138]
EIF4EBP1 (107323781): eukaryotic translation initiation factor 4E-binding protein 1 [K07205]
MAPKAPK2 (107324781): MAP kinase-activated protein kinase 2 [K04443; EC 2.7.11.1]
ZFP36L1 (107314974): mRNA decay activator protein ZFP36L1 [K18753]
ZFP36L2 (107311153): mRNA decay activator protein ZFP36L2 [K18753]
CACNA1D (107319871): voltage-dependent L-type calcium channel subunit alpha-1D isoform X1 [K04851]
TRPV4 (107321526): transient receptor potential cation channel subfamily V member 4 isoform X1 [K04973]
TRPM7 (107318704): transient receptor potential cation channel subfamily M member 7 isoform X1 [K04982; EC 2.7.11.1]
CAPN1 (107307079): calpain-1 catalytic subunit [K01367; EC 3.4.22.52]
CAPN11 (107311285): calpain-11 [K01367; EC 3.4.22.52]
CAPN2 (107311033): calpain-2 catalytic subunit [K03853; EC 3.4.22.53]
107312134: calmodulin, striated muscle [K02183]
CALM1 (107315214): calmodulin-1 [K02183]
CALM2 (107311165): calmodulin-2 [K02183]
CALML4 (107318948): calmodulin-like protein 4 [K02183]
PPP3CC (107307315): serine/threonine-protein phosphatase 2B catalytic subunit gamma isoform [K04348; EC 3.1.3.16]
PPP3CA (107313629): serine/threonine-protein phosphatase 2B catalytic subunit alpha isoform isoform X1 [K04348; EC 3.1.3.16]
PPP3CB (107315797): serine/threonine-protein phosphatase 2B catalytic subunit beta isoform isoform X1 [K04348; EC 3.1.3.16]
PPP3R1 (107310666): calcineurin subunit B type 1 [K06268]
NFATC1 (107309755): nuclear factor of activated T-cells, cytoplasmic 1 isoform X1 [K04446]
NFATC2 (107323217): nuclear factor of activated T-cells, cytoplasmic 2 [K17332]
NFATC3 (107319154): nuclear factor of activated T-cells, cytoplasmic 3 isoform X1 [K17333]
ITPR1 (107319899): LOW QUALITY PROTEIN: inositol 1,4,5-trisphosphate receptor type 1 [K04958]
ITPR2 (107316928): inositol 1,4,5-trisphosphate receptor type 2 [K04959]
ITPR3 (107324903): inositol 1,4,5-trisphosphate receptor type 3 isoform X1 [K04960]
SLC25A6 (107305856): ADP/ATP translocase 3 [K05863]
SLC25A5 (107312944): ADP/ATP translocase 2 [K05863]
SLC25A4 (107313279): ADP/ATP translocase 1 [K05863]
PPID (107313014): peptidyl-prolyl cis-trans isomerase D [K05864; EC 5.2.1.8]
VDAC1 (107320177): voltage-dependent anion-selective channel protein 1 [K05862]
VDAC2 (107315829): voltage-dependent anion-selective channel protein 2 isoform X1 [K15040]
VDAC3 (107323745): voltage-dependent anion-selective channel protein 3 isoform X1 [K15041]
MCU (107315700): calcium uniporter protein, mitochondrial isoform X1 [K20858]

Name of this pathway: Cellular senescence - Coturnix japonica (Japanese quail)
KEGG pathway cjo04218
Class: Cellular Processes > Cell growth and death

Cellular senescence is a state of irreversible cellular arrest and can be triggered by a number of factors, such as telomere shortening, oncogene activation, irradiation, DNA damage and oxidative stress. It is characterized by enlarged flattened morphology, senescence-associated beta-galactosidase (SA-b-gal) activity, secretion of inflammatory cytokines, growth factors and matrix metalloproteinases, as part of the senescence-associated secretory phenotype (SASP). Cellular senescence is functionally associated with many biological processes including aging, tumor suppression, placental biology, embryonic development, and wound healing.
